Pathway: Mycolic acid biosynthesis - Dehalobacter sp. CF
KEGG pathway dec00074
Organism: Dehalobacter sp. CF (Prokaryotes > Bacteria > Clostridia > Dehalobacter)
The steps and any description are KEGG's general ones. This genome's genes are matched to them by orthology.
Class: Metabolism > Lipid metabolism

[Reactions]
* Malonyl-CoA + Acyl-carrier protein => Malonyl-[acyl-carrier protein]. Malonyl-CoA + Acyl-carrier protein <=> CoA + Malonyl-[acyl-carrier protein] (R01626, EC 2.3.1.39). Catalysed by [acyl-carrier-protein] S-malonyltransferase: DCF50_p2722.
* Apo-[acyl-carrier protein] => Acyl-carrier protein. CoA + Apo-[acyl-carrier protein] <=> Adenosine 3',5'-bisphosphate + Acyl-carrier protein (R01625, EC 2.7.8.7). Catalysed by holo-[acyl-carrier protein] synthase: DCF50_p1660.

[Other genes on the map]
* DCF50_p2161: Acyl carrier protein [K02078]
* DCF50_p2724: acyl carrier protein [K02078]
